Tetrahydrofolate interconversion in Geobacillus zalihae

Class: One-carbon metabolism. Proteins placed by automatic annotation (unreviewed entries).

Member: glycine hydroxymethyltransferase (EC 2.1.2.1). Genes: glyA (IC807_12875, A0A7H1RSR5)
  (6R)-5,10-methylene-5,6,7,8-tetrahydrofolate + glycine + H2O = (6S)-5,6,7,8-tetrahydrofolate + L-serine [RHEA:15481]
Member: methenyltetrahydrofolate cyclohydrolase (EC 3.5.4.9); methylenetetrahydrofolate dehydrogenase (NADP(+)) (EC 1.5.1.5). Genes: folD (IC807_08130, A0A7H1RZ49)
  (6R)-5,10-methenyltetrahydrofolate + H2O = (6R)-10-formyltetrahydrofolate + H(+) [RHEA:23700]
  (6R)-5,10-methylene-5,6,7,8-tetrahydrofolate + NADP(+) = (6R)-5,10-methenyltetrahydrofolate + NADPH [RHEA:22812]
Other members. Genes: IC807_17215 (A0A7H1RUT3)
